Protein biosynthesis > mRNA quality control > NMD Nonsense-Mediated Decay > co-effector protein (UPF2)
Pisum sativum, MapMan bin assignment (PLAZA 5.0)

Identifier: 17.3.2.4
Parent bin: Protein biosynthesis > mRNA quality control > NMD Nonsense-Mediated Decay

Genes assigned to this bin (4):
Psat0s6336g0040 Psat1g019320 Psat4g181480 Psat4g181560
